A KEGG organism pathway
Organism: Xanthomonas sacchari (Prokaryotes > Bacteria > other Gammaproteobacteria > Xanthomonas)
Derived from the reference map by orthology, which does not show that the pathway is active here.

[Reaction sequence 1]
Step 1: Benzoate => (1R,6S)-1,6-Dihydroxycyclohexa-2,4-diene-1-carboxylate. Benzoate + NADH + H+ + Oxygen <=> (1R,6S)-1,6-Dihydroxycyclohexa-2,4-diene-1-carboxylate + NAD+ (R05621, EC 1.14.12.10). Catalysed by benzoate/toluate 1,2-dioxygenase subunit alpha: SB85_10155; benzoate/toluate 1,2-dioxygenase subunit beta: SB85_10150; benzoate/toluate 1,2-dioxygenase reductase component: SB85_10145.
Step 2: (1R,6S)-1,6-Dihydroxycyclohexa-2,4-diene-1-carboxylate => Catechol. (1R,6S)-1,6-Dihydroxycyclohexa-2,4-diene-1-carboxylate + NAD+ <=> Catechol + NADH + CO2 + H+ (R00813, EC 1.3.1.25). Catalysed by dihydroxycyclohexadiene carboxylate dehydrogenase: benD (SB85_10140).
Step 3: New starting compound: Toluate => cis-1,2-Dihydroxy-4-methylcyclohexa-3,5-diene-1-carboxylate. Toluate + Oxygen + NADH + H+ <=> cis-1,2-Dihydroxy-4-methylcyclohexa-3,5-diene-1-carboxylate + NAD+ (R05290, EC 1.14.12.-). Catalysed by benzoate/toluate 1,2-dioxygenase subunit alpha: SB85_10155; benzoate/toluate 1,2-dioxygenase subunit beta: SB85_10150; benzoate/toluate 1,2-dioxygenase reductase component: SB85_10145.
Step 4: cis-1,2-Dihydroxy-4-methylcyclohexa-3,5-diene-1-carboxylate => 4-Methylcatechol. cis-1,2-Dihydroxy-4-methylcyclohexa-3,5-diene-1-carboxylate + NAD+ <=> 4-Methylcatechol + CO2 + NADH + H+ (R05292, EC 1.3.1.67). Catalysed by dihydroxycyclohexadiene carboxylate dehydrogenase: benD.
Step 5: New starting compound: o-Toluate => 1,2-Dihydroxy-6-methylcyclohexa-3,5-dienecarboxylate. o-Toluate + Oxygen + NADH + H+ <=> 1,2-Dihydroxy-6-methylcyclohexa-3,5-dienecarboxylate + NAD+ (R05428, EC 1.14.12.-). Catalysed by benzoate/toluate 1,2-dioxygenase subunit alpha: SB85_10155; benzoate/toluate 1,2-dioxygenase subunit beta: SB85_10150; benzoate/toluate 1,2-dioxygenase reductase component: SB85_10145.
Step 6: 1,2-Dihydroxy-6-methylcyclohexa-3,5-dienecarboxylate => 2,3-Dihydroxytoluene. 1,2-Dihydroxy-6-methylcyclohexa-3,5-dienecarboxylate + NAD+ <=> 2,3-Dihydroxytoluene + NADH + CO2 + H+ (R05314, EC 1.3.1.68). Catalysed by dihydroxycyclohexadiene carboxylate dehydrogenase: benD.
Step 7: New starting compound: m-Methylbenzoate => 1,6-Dihydroxy-5-methylcyclohexa-2,4-dienecarboxylate. m-Methylbenzoate + NADH + Oxygen + H+ <=> 1,6-Dihydroxy-5-methylcyclohexa-2,4-dienecarboxylate + NAD+ (R05665, EC 1.14.12.-). Catalysed by benzoate/toluate 1,2-dioxygenase subunit alpha: SB85_10155; benzoate/toluate 1,2-dioxygenase subunit beta: SB85_10150; benzoate/toluate 1,2-dioxygenase reductase component: SB85_10145.
Step 8: 1,6-Dihydroxy-5-methylcyclohexa-2,4-dienecarboxylate => 2,3-Dihydroxytoluene. 1,6-Dihydroxy-5-methylcyclohexa-2,4-dienecarboxylate + NAD+ <=> 2,3-Dihydroxytoluene + CO2 + NADH + H+ (R05309, EC 1.3.1.-). Catalysed by dihydroxycyclohexadiene carboxylate dehydrogenase: benD.

[Reaction sequence 2 (genes listed for only part of it)]
Step 1: p-Xylene => 4-Methylbenzyl alcohol. Reaction R05288. No gene is listed for this step.
Step 2: 4-Methylbenzyl alcohol => p-Tolualdehyde. 4-Methylbenzyl alcohol + NAD+ <=> p-Tolualdehyde + NADH + H+ (R05282, EC 1.1.1.90). Catalysed by aryl-alcohol dehydrogenase: SB85_10125.
Step 3: p-Tolualdehyde => Toluate. p-Tolualdehyde + NADP+ + H2O <=> Toluate + NADPH + H+ (R05289, EC 1.2.1.28). Catalysed by benzaldehyde dehydrogenase (NAD): SB85_10130, SB85_14065.
Step 4: New starting compound: o-Xylene => 2-Methylbenzyl alcohol. Reaction R05442. No gene is listed for this step.
Step 5: 2-Methylbenzyl alcohol => 2-Methylbenzaldehyde. 2-Methylbenzyl alcohol + NAD+ <=> 2-Methylbenzaldehyde + NADH + H+ (R05348, EC 1.1.1.90). Catalysed by aryl-alcohol dehydrogenase: SB85_10125.
Step 6: 2-Methylbenzaldehyde => o-Toluate. 2-Methylbenzaldehyde + NADP+ + H2O <=> o-Toluate + NADPH + H+ (R05663, EC 1.2.1.28). Catalysed by benzaldehyde dehydrogenase (NAD): SB85_10130, SB85_14065.
Step 7: New starting compound: m-Xylene => 3-Methylbenzyl alcohol. Reaction R05443. No gene is listed for this step.
Step 8: 3-Methylbenzyl alcohol => 3-Methylbenzaldehyde. 3-Methylbenzyl alcohol + NAD+ <=> 3-Methylbenzaldehyde + NADH + H+ (R05347, EC 1.1.1.90). Catalysed by aryl-alcohol dehydrogenase: SB85_10125.
Step 9: 3-Methylbenzaldehyde => m-Methylbenzoate. 3-Methylbenzaldehyde + NADP+ + H2O <=> m-Methylbenzoate + NADPH + H+ (R05664, EC 1.2.1.28). Catalysed by benzaldehyde dehydrogenase (NAD): SB85_10130, SB85_14065.

[Further reactions]
  2-Hydroxy-2,4-pentadienoate => 4-Hydroxy-2-oxopentanoate. 2-Hydroxy-2,4-pentadienoate + H2O <=> 4-Hydroxy-2-oxopentanoate (R02601, EC 4.2.1.80). Catalysed by 2-keto-4-pentenoate hydratase: SB85_13000.
  Toluate => cis-1,2-Dihydroxy-4-methylcyclohexa-3,5-diene-1-carboxylate. Toluate + Oxygen + NADPH + H+ <=> cis-1,2-Dihydroxy-4-methylcyclohexa-3,5-diene-1-carboxylate + NADP+ (R05291, EC 1.14.12.-). Catalysed by benzoate/toluate 1,2-dioxygenase subunit alpha: SB85_10155; benzoate/toluate 1,2-dioxygenase subunit beta: SB85_10150; benzoate/toluate 1,2-dioxygenase reductase component: SB85_10145.
  cis-1,2-Dihydroxy-4-methylcyclohexa-3,5-diene-1-carboxylate => 4-Methylcatechol. cis-1,2-Dihydroxy-4-methylcyclohexa-3,5-diene-1-carboxylate + NADP+ <=> 4-Methylcatechol + CO2 + NADPH + H+ (R05293, EC 1.3.1.67). Catalysed by dihydroxycyclohexadiene carboxylate dehydrogenase: benD.

The pathway described above: Xylene degradation - Xanthomonas sacchari
KEGG pathway xsa00622
Class: Metabolism > Xenobiotics biodegradation and metabolism

[Modules complete in this genome]
  Benzoate degradation, benzoate => catechol / methylbenzoate => methylcatechol (M00551)
